UDP-alpha-D-glucuronate biosynthesis in Cellulomonas cellasea

Class: Nucleotide-sugar biosynthesis. Proteins placed by automatic annotation (unreviewed entries).

Sub-pathway: UDP-alpha-D-glucuronate from UDP-alpha-D-glucose
Step 1 of 1: UDP-glucose 6-dehydrogenase (EC 1.1.1.22). Genes: CCE01nite_16670 (A0A4Y3KY08), CCE01nite_37770 (A0A4Y3L4Q5)
  UDP-alpha-D-glucose + 2 NAD(+) + H2O = UDP-alpha-D-glucuronate + 2 NADH + 3 H(+) [RHEA:23596]
